A KEGG organism pathway
Organism: Agromyces larvae (Prokaryotes > Bacteria > Actinomycetota > Agromyces)
Derived from the reference map by orthology, which does not show that the pathway is active here.

Reactions:
Cephalosporin C => Deacetylcephalosporin C. Cephalosporin C + H2O <=> Deacetylcephalosporin C + Acetate (R03062, EC 3.1.1.41). Catalysed by cephalosporin-C deacetylase: MTO99_14945, MTO99_15135.
Penicillin => 6-Aminopenicillanate. Penicillin + H2O <=> Carboxylate + 6-Aminopenicillanate (R02170, EC 3.5.1.11). Catalysed by penicillin G amidase: MTO99_07730.
Penicillin => Penicilloic acid. Penicillin + H2O <=> Penicilloic acid (R06363, EC 3.5.2.6). Catalysed by beta-lactamase class A: MTO99_15435.

This pathway is Penicillin and cephalosporin biosynthesis - Agromyces larvae.
KEGG pathway alav00311
Class: Metabolism > Biosynthesis of other secondary metabolites

Penicillins (Penams) and cephalosporins (cephems) are beta-lactam antibiotics containing 6-aminopenicillanate (6-APA) and 7-aminocephalosporanate (7-ACA) nuclei, respectively. 6-APA and 7-ACA are key intermediates for a variety of semisynthetic penicillin and cephalosporin derivatives. Penicillins are produced only by fungi, while cephalosporins (including cephamycins) are produced by fungi and bacteria. Both antibiotics are synthesized from L-2-aminoadipate, L-cysteine and L-valine through a common pathway. It starts with the condensation of these three amino acids by the non-ribosomal peptide synthetase to form the tripeptide delta-(L-2-aminoadipyl)-L-cysteinyl-D-valine (ACV). The linear ACV tripeptide is then converted to bicyclic isopenicillin N by isopenicillin N synthase, in which the beta-lactam ring is formed. Isopenicillin N is the branch point of penicillin and cephalosporin pathways.
